cycloartenol biosynthesis

Organism: Oropetium thomaeum
Source: OthomaeumCyc enzyme list, placed on PMN pathways by enzyme name (computationally predicted pathway/genome database)

Identifier: PWY-8028
Pathway class: Sterol Biosynthesis; Triterpenoid Biosynthesis
Linked pathways: cycloartenol -> ergosterol biosynthesis II; (3S)-2,3-epoxy-2,3-dihydrosqualene -> epoxysqualene biosynthesis
Evidence in the reference record: experimental
References: PMID 18154734

Summary (from the reference record of this pathway):
Oxidosqualene cyclases (OSCs) are among the most conserved sterol bosynthetic enzymes at the sequence level, and homologues have been detected in all species capable of sterol synthesis. There are two main types of sterols-producing OSCs based on the end product of the cyclization: EC 5.4.99.7, lanosterol synthase, which is found in animals, fungi, choanozoa, trypanosomatids, dinoflagellates, and some bacteria such as Methylococcus capsulatus; and EC 5.4.99.8, cycloartenol synthase, which is found in higher plants, red and green algae, amoebozoa, diatoms, euglenids, heterolobosea and some bacteria such as Stigmatella aurantiaca (see cycloartenol biosynthesis) [PMID 12519197, 24596261]. A rare third type is EC 5.4.99.47, parkeol synthase [PMID 21526825]. The reaction catalyzed by OSCs is remarkably complex [PMID 16754609]. The key steps in the cyclization include: 1. Positioning of squalene 2,3-epoxide in a prefolded configuration within the active site. 2. Protonation of the epoxide group by a catalytic acid. 3. Ring formation, during which cation intermediates are stabilized by cation–π interactions with aromatic residues of the active site, followed by migration of the cation out to C20. 4. Skeletal rearrangement via hydride- and methyl-shifts (largely spontaneous) as the proton migrates back to a region of high π-electron density around the B/C rings. 5. Deprotonation by basic residues to quench the final protosteryl cation; the position of the deprotonation determines the OSC product (lanosterol versus cycloartenol). It has been proposed that the ancestral sterol biosynthesis pathway produced cycloartenol as a final product, and that the evolution of the pathway beyond cycloartenol took place only as a result of the rising concentrations of oxygen in the atmosphere following the onset of photosynthesis [PMID 9383366].

Reactions in order:
1. (3S)-2,3-epoxy-2,3-dihydrosqualene => cycloartenol (EC 5.4.99.8; CYCLOARTENOL-SYNTHASE-RXN)
   enzyme: cycloartenol synthase, encoded by Oropetium_20150105_13967, Oropetium_20150105_27919, Oropetium_20150105_21516, Oropetium_20150105_21497, Oropetium_20150105_21518, Oropetium_20150105_21519, Oropetium_20150105_14329

Genes (7): Oropetium_20150105_13967, Oropetium_20150105_27919, Oropetium_20150105_21516, Oropetium_20150105_21497, Oropetium_20150105_21518, Oropetium_20150105_21519, Oropetium_20150105_14329
